Pathway: Steroid biosynthesis - Labeo rohita (rohu)
KEGG pathway lroh00100
Organism: Labeo rohita (rohu) (Eukaryotes > Animals > Fishes > Cypriniformes)
The steps and any description are KEGG's general ones. This genome's genes are matched to them by orthology.
Class: Metabolism > Lipid metabolism

Cholesterol biosynthesis, FPP => cholesterol (module M00101, complete in this genome):
1) trans,trans-Farnesyl diphosphate => Presqualene diphosphate. 2 trans,trans-Farnesyl diphosphate <=> Diphosphate + Presqualene diphosphate (R00702, EC 2.5.1.21). Catalysed by farnesyl-diphosphate farnesyltransferase: fdft1 (127183372).
2) Presqualene diphosphate => Squalene. Presqualene diphosphate + NADPH + H+ <=> Diphosphate + Squalene + NADP+ (R02872, EC 2.5.1.21). Catalysed by farnesyl-diphosphate farnesyltransferase: fdft1.
3) Squalene => (S)-2,3-Epoxysqualene. Squalene + Oxygen + [Reduced NADPH---hemoprotein reductase] <=> (S)-2,3-Epoxysqualene + [Oxidized NADPH---hemoprotein reductase] + H2O (R02874, EC 1.14.14.17). Catalysed by squalene monooxygenase: sqlea (127178878), sqleb (127181547).
4) (S)-2,3-Epoxysqualene <=> Lanosterol (R03199, EC 5.4.99.7). Catalysed by lanosterol synthase: lss (127171349).
5) Lanosterol => 4,4-Dimethyl-5alpha-cholesta-8,14,24-trien-3beta-ol. Lanosterol + 3 [Reduced NADPH---hemoprotein reductase] + 3 Oxygen <=> 4,4-Dimethyl-5alpha-cholesta-8,14,24-trien-3beta-ol + Formate + 3 [Oxidized NADPH---hemoprotein reductase] + 4 H2O (R05640, EC 1.14.14.154). Catalysed by sterol 14alpha-demethylase: cyp51a1 (127182327).
6) 4,4-Dimethyl-5alpha-cholesta-8,14,24-trien-3beta-ol => 14-Demethyllanosterol. 14-Demethyllanosterol + NADP+ <=> 4,4-Dimethyl-5alpha-cholesta-8,14,24-trien-3beta-ol + NADPH + H+ (R05639, EC 1.3.1.70). Catalysed by Delta14-sterol reductase: tm7sf2 (127171816); Delta14-sterol reductase (lamin-B receptor): lbr (127183291).
7) 14-Demethyllanosterol => 4alpha-Methylzymosterol-4-carboxylate. 14-Demethyllanosterol + 6 Ferrocytochrome b5 + 3 Oxygen + 6 H+ <=> 4alpha-Methylzymosterol-4-carboxylate + 6 Ferricytochrome b5 + 4 H2O (R07509, EC 1.14.18.9). Catalysed by methylsterol monooxygenase: msmo1 (127168236).
8) 4alpha-Methylzymosterol-4-carboxylate => 3-Keto-4-methylzymosterol. 4alpha-Methylzymosterol-4-carboxylate + NADP+ <=> 3-Keto-4-methylzymosterol + NADPH + H+ + CO2 (R07494, EC 1.1.1.170). Catalysed by sterol-4alpha-carboxylate 3-dehydrogenase (decarboxylating): nsdhl (127176037).
9) 3-Keto-4-methylzymosterol => 4alpha-Methylzymosterol. 3-Keto-4-methylzymosterol + NADPH + H+ <=> 4alpha-Methylzymosterol + NADP+ (R07495, EC 1.1.1.270). Catalysed by 17beta-estradiol 17-dehydrogenase / 3beta-hydroxysteroid 3-dehydrogenase: hsd17b7 (127167393).
10) 4alpha-Methylzymosterol => 4alpha-Carboxy-5alpha-cholesta-8,24-dien-3beta-ol. 4alpha-Methylzymosterol + 6 Ferrocytochrome b5 + 3 Oxygen + 6 H+ <=> 4alpha-Carboxy-5alpha-cholesta-8,24-dien-3beta-ol + 6 Ferricytochrome b5 + 4 H2O (R12403, EC 1.14.18.9). Catalysed by methylsterol monooxygenase: msmo1.
11) 4alpha-Carboxy-5alpha-cholesta-8,24-dien-3beta-ol => Zymosterone. 4alpha-Carboxy-5alpha-cholesta-8,24-dien-3beta-ol + NADP+ <=> Zymosterone + NADPH + H+ + CO2 (R12404, EC 1.1.1.170). Catalysed by sterol-4alpha-carboxylate 3-dehydrogenase (decarboxylating): nsdhl.
12) Zymosterone => Zymosterol. Zymosterone + NADPH + H+ <=> Zymosterol + NADP+ (R12405, EC 1.1.1.270). Catalysed by 17beta-estradiol 17-dehydrogenase / 3beta-hydroxysteroid 3-dehydrogenase: hsd17b7.
13) Zymosterol <=> 5alpha-Cholest-8-en-3beta-ol. Zymosterol + NADPH + H+ <=> 5alpha-Cholest-8-en-3beta-ol + NADP+ (R07498, EC 1.3.1.72). Catalysed by Delta24-sterol reductase: dhcr24 (127183223).
14) 5alpha-Cholest-8-en-3beta-ol => Lathosterol. Lathosterol <=> 5alpha-Cholest-8-en-3beta-ol (R03353, EC 5.3.3.5). Catalysed by cholestenol Delta-isomerase: ebp (127154343).
15) Lathosterol => 7-Dehydrocholesterol. Lathosterol + 2 Ferrocytochrome b5 + Oxygen + 2 H+ <=> 7-Dehydrocholesterol + 2 Ferricytochrome b5 + 2 H2O (R07215, EC 1.14.19.20). Catalysed by Delta7-sterol 5-desaturase: sc5d (127152976).
16) 7-Dehydrocholesterol => Cholesterol. Cholesterol + NAD+ <=> 7-Dehydrocholesterol + NADH + H+ (R01451, EC 1.3.1.21). Catalysed by 7-dehydrocholesterol reductase: dhcr7 (127168962). Alternatively: Cholesterol + NADP+ <=> 7-Dehydrocholesterol + NADPH + H+ (R01456, EC 1.3.1.21). Catalysed by 7-dehydrocholesterol reductase: dhcr7.

Cholecalciferol biosynthesis (module M00103, complete in this genome):
1) 7-Dehydrocholesterol => Vitamin D3. 7-Dehydrocholesterol + hn <=> Vitamin D3 (R03311). Non-enzymatic.
2) Vitamin D3 => Calcidiol. Calcidiol + [Oxidized NADPH---hemoprotein reductase] + H2O <=> Vitamin D3 + [Reduced NADPH---hemoprotein reductase] + Oxygen (R03611, EC 1.14.14.24). Catalysed by vitamin D 25-hydroxylase: cyp2r1 (127168282).
3) Calcidiol => Calcitriol. Calcidiol + 2 Reduced adrenal ferredoxin + 2 H+ + Oxygen <=> Calcitriol + Oxidized adrenal ferredoxin + H2O (R03610, EC 1.14.15.18). Catalysed by calcidiol 1-monooxygenase (25-hydroxyvitamin D3 1alpha-hydroxylase): cyp27b1 (127173226).

Further reactions:
- Obtusifoliol => 4alpha-Methyl-5alpha-ergosta-8,14,24(28)-trien-3beta-ol. Obtusifoliol + 3 [Reduced NADPH---hemoprotein reductase] + 3 Oxygen <=> 4alpha-Methyl-5alpha-ergosta-8,14,24(28)-trien-3beta-ol + Formate + 3 [Oxidized NADPH---hemoprotein reductase] + 4 H2O (R05731, EC 1.14.14.154). Catalysed by sterol 14alpha-demethylase: cyp51a1.
- 4alpha-Methyl-5alpha-ergosta-8,14,24(28)-trien-3beta-ol => 4alpha-Methylfecosterol. 4alpha-Methyl-5alpha-ergosta-8,14,24(28)-trien-3beta-ol + NADPH + H+ <=> 4alpha-Methylfecosterol + NADP+ (R07483, EC 1.3.1.70). Catalysed by Delta14-sterol reductase: tm7sf2.
- 4alpha-Methylfecosterol <=> 24-Methylenelophenol (R07484, EC 5.3.3.5). Catalysed by cholestenol Delta-isomerase: ebp.
- Delta7-Avenasterol => 5-Dehydroavenasterol. Delta7-Avenasterol + 2 Ferrocytochrome b5 + Oxygen + 2 H+ <=> 5-Dehydroavenasterol + 2 Ferricytochrome b5 + 2 H2O (R07486, EC 1.14.19.20). Catalysed by Delta7-sterol 5-desaturase: sc5d.
- 5-Dehydroavenasterol <=> Isofucosterol (R07487, EC 1.3.1.21). Catalysed by 7-dehydrocholesterol reductase: dhcr7.
- Isofucosterol => beta-Sitosterol. Isofucosterol + NADPH + H+ <=> beta-Sitosterol + NADP+ (R07488, EC 1.3.1.-). Catalysed by Delta24-sterol reductase: dhcr24.
- Episterol => 5-Dehydroepisterol. Episterol + 2 Ferrocytochrome b5 + Oxygen + 2 H+ <=> 5-Dehydroepisterol + 2 Ferricytochrome b5 + 2 H2O (R07491, EC 1.14.19.20). Catalysed by Delta7-sterol 5-desaturase: sc5d.
- 5-Dehydroepisterol <=> 24-Methylenecholesterol (R07492, EC 1.3.1.21). Catalysed by 7-dehydrocholesterol reductase: dhcr7.
- 24-Methylenecholesterol => Campesterol. 24-Methylenecholesterol + NADPH + H+ <=> Campesterol + NADP+ (R07493, EC 1.3.1.-). Catalysed by Delta24-sterol reductase: dhcr24.
- Episterol => 5,7,24(28)-Ergostatrienol. Episterol + 2 Ferrocytochrome b5 + Oxygen + 2 H+ <=> 5,7,24(28)-Ergostatrienol + 2 Ferricytochrome b5 + 2 H2O (R07505). Catalysed by Delta7-sterol 5-desaturase: sc5d.
- 24-Methylenecholesterol => 24-epi-Campesterol. 24-Methylenecholesterol + NADPH + H+ <=> 24-epi-Campesterol + NADP+ (R11096, EC 1.3.1.-). Catalysed by Delta24-sterol reductase: dhcr24.
- Lanosterol <=> 24,25-Dihydrolanosterol. Lanosterol + NADPH + H+ <=> 24,25-Dihydrolanosterol + NADP+ (R03689, EC 1.3.1.72). Catalysed by Delta24-sterol reductase: dhcr24.
- Lanosterol => 4,4-Dimethyl-5alpha-cholesta-8,14,24-trien-3beta-ol. Lanosterol + 6 Reduced ferredoxin + 6 H+ + 3 Oxygen <=> 4,4-Dimethyl-5alpha-cholesta-8,14,24-trien-3beta-ol + Formate + 6 Oxidized ferredoxin + 4 H2O (R12323, EC 1.14.15.36). Catalysed by sterol 14alpha-demethylase: cyp51a1.
- 14-Demethyllanosterol <=> 4,4-Dimethyl-5alpha-cholesta-8-en-3beta-ol. 14-Demethyllanosterol + NADPH + H+ <=> 4,4-Dimethyl-5alpha-cholesta-8-en-3beta-ol + NADP+ (R07499, EC 1.3.1.72). Catalysed by Delta24-sterol reductase: dhcr24.
- Zymosterol <=> 5alpha-Cholesta-7,24-dien-3beta-ol (R04804, EC 5.3.3.5). Catalysed by cholestenol Delta-isomerase: ebp.
- 7-Dehydrodesmosterol <=> 7-Dehydrocholesterol. 7-Dehydrodesmosterol + NADPH + H+ <=> 7-Dehydrocholesterol + NADP+ (R07507, EC 1.3.1.72). Catalysed by Delta24-sterol reductase: dhcr24.
- Lathosterol <=> 5alpha-Cholesta-7,24-dien-3beta-ol. Lathosterol + NADP+ <=> 5alpha-Cholesta-7,24-dien-3beta-ol + NADPH + H+ (R05703, EC 1.3.1.72). Catalysed by Delta24-sterol reductase: dhcr24.
- Cholesterol <=> Desmosterol. Cholesterol + NADP+ <=> Desmosterol + H+ + NADPH (R01457, EC 1.3.1.72). Catalysed by Delta24-sterol reductase: dhcr24.
- Cholesterol <=> Cholesterol ester. Acyl-CoA + Cholesterol <=> CoA + Cholesterol ester (R01461, EC 2.3.1.26). Catalysed by sterol O-acyltransferase: soat2 (127166972), soat1 (127169395).
- Cholesterol ester => Cholesterol. Cholesterol ester + H2O <=> Cholesterol + Fatty acid (R01462, EC 3.1.1.13). Catalysed by lysosomal acid lipase/cholesteryl ester hydrolase: lipf (127174375); bile salt-stimulated lipase: cel.2 (127153051).
- Calcidiol => Secalciferol. Calcidiol + 2 Reduced adrenal ferredoxin + 2 H+ + Oxygen <=> Secalciferol + 2 Oxidized adrenal ferredoxin + H2O (R09516, EC 1.14.15.16). Catalysed by vitamin D3 24-hydroxylase: cyp24a1 (127167146).
- Calcitriol => Calcitetrol. Calcitriol + 2 Reduced adrenal ferredoxin + 2 H+ + Oxygen <=> Calcitetrol + 2 Oxidized adrenal ferredoxin + H2O (R09515, EC 1.14.15.16). Catalysed by vitamin D3 24-hydroxylase: cyp24a1.

Modules complete in this genome:
- Cholecalciferol biosynthesis (M00103)
- Cholesterol biosynthesis, FPP => cholesterol (M00101)
